# Phosphonate and phosphinate metabolism - Anabaena cylindrica
KEGG pathway acy00440
Organism: Anabaena cylindrica (Prokaryotes > Bacteria > Cyanobacteriota > Anabaena)
Derived from the reference map by orthology, which does not show that the pathway is active here.
Class: Metabolism > Metabolism of other amino acids

[Reactions]
Methylphosphonate => alpha-D-Ribose 1-methylphosphonate 5-triphosphate. ATP + Methylphosphonate <=> alpha-D-Ribose 1-methylphosphonate 5-triphosphate + Adenine (R10185, EC 2.7.8.37). Catalysed by alpha-D-ribose 1-methylphosphonate 5-triphosphate synthase subunit PhnL: Anacy_3170; alpha-D-ribose 1-methylphosphonate 5-triphosphate synthase subunit PhnI: Anacy_3166; alpha-D-ribose 1-methylphosphonate 5-triphosphate synthase subunit PhnH: Anacy_3164; alpha-D-ribose 1-methylphosphonate 5-triphosphate synthase subunit PhnG: Anacy_3163.
alpha-D-Ribose 1-methylphosphonate 5-triphosphate => alpha-D-Ribose 1-methylphosphonate 5-phosphate. alpha-D-Ribose 1-methylphosphonate 5-triphosphate + H2O <=> alpha-D-Ribose 1-methylphosphonate 5-phosphate + Diphosphate (R10186, EC 3.6.1.63). Catalysed by alpha-D-ribose 1-methylphosphonate 5-triphosphate diphosphatase: Anacy_3167.
alpha-D-Ribose 1-methylphosphonate 5-phosphate => Methane + alpha-D-Ribose 1,2-cyclic phosphate 5-phosphate. alpha-D-Ribose 1-methylphosphonate 5-phosphate + S-Adenosyl-L-methionine + Reduced acceptor <=> alpha-D-Ribose 1,2-cyclic phosphate 5-phosphate + Methane + L-Methionine + 5'-Deoxyadenosine + Acceptor (R10204, EC 4.7.1.1). Catalysed by alpha-D-ribose 1-methylphosphonate 5-phosphate C-P lyase: Anacy_3168.
